External stimuli response > temperature > sensing and signalling > temperature sensor protein (CNGC2)
Calamus simplicifolius, MapMan bin assignment (PLAZA 5.0)

Identifier: 26.4.1.1
Parent bin: External stimuli response > temperature > sensing and signalling

Genes assigned to this bin (5):
CALSI_Maker00039321, CALSI_Maker00002661, CALSI_Maker00017514, CALSI_Maker00048736, CALSI_Maker00039521
